Cfap52
Organism: Mus musculus (translated from human by orthology)
Evidence: text mining, prediction, high-throughput screens or automatic expansion of pathway diagrams; not curated as such by hand
Identifier: Q5F201
Protein name: Cilia- and flagella-associated protein 52

Text-mined or predicted regulation:
1. Transcription factors without a cited paper, each regulates transcription of Cfap52: Cebpa, Ctcf, E2f1, Foxa1 [PAZAR, DoRothEA confidence D]; Snapc4 [ReMap, DoRothEA confidence D]